L-glutamate biosynthesis via GLT pathway in Colletotrichum orchidophilum

Class: Amino-acid biosynthesis. Proteins placed by automatic annotation (unreviewed entries).

Sub-pathway: L-glutamate from 2-oxoglutarate and L-glutamine (NAD(+) route)
Step 1 of 1: glutamate synthase (NADH) (EC 1.4.1.14). Genes: CORC01_08574 (A0A1G4B476)
  2 L-glutamate + NAD(+) = L-glutamine + 2-oxoglutarate + NADH + H(+) [RHEA:13753]
